Glycolysis in Helicoverpa armigera

Class: Carbohydrate degradation. Proteins placed by automatic annotation (unreviewed entries).

Sub-pathway: D-glyceraldehyde 3-phosphate and glycerone phosphate from D-glucose
Step 1 of 4: hexokinase (EC 2.7.1.1); glucokinase (EC 2.7.1.2). Genes: HaOG212535 (B5X24_HaOG212535, A0A2W1B793)
  D-glucose + ATP = D-glucose 6-phosphate + ADP + H(+) [RHEA:17825]
  a D-hexose + ATP = a D-hexose 6-phosphate + ADP + H(+) [RHEA:22740]
  D-fructose + ATP = D-fructose 6-phosphate + ADP + H(+) [RHEA:16125]
Step 1 of 4: hexokinase (EC 2.7.1.1); glucokinase (EC 2.7.1.2); mannokinase (EC 2.7.1.7). Genes: HK (A0A0P0I1H5), HaOG210699 (B5X24_HaOG210699, A0A2W1BJ07)
  D-glucose + ATP = D-glucose 6-phosphate + ADP + H(+) [RHEA:17825]
  a D-hexose + ATP = a D-hexose 6-phosphate + ADP + H(+) [RHEA:22740]
  D-fructose + ATP = D-fructose 6-phosphate + ADP + H(+) [RHEA:16125]
  D-mannose + ATP = D-mannose 6-phosphate + ADP + H(+) [RHEA:11028]
Step 2 of 4: glucose-6-phosphate isomerase (EC 5.3.1.9). Genes: HaOG214677 (B5X24_HaOG214677, A0A2W1BA61)
  alpha-D-glucose 6-phosphate = beta-D-fructose 6-phosphate [RHEA:11816]
Step 4 of 4: fructose-bisphosphate aldolase (EC 4.1.2.13). Genes: HaOG208440 (B5X24_HaOG208440, A0A2W1BFW6), HaOG208439 (B5X24_HaOG208439, A0A2W1BGR3)
  beta-D-fructose 1,6-bisphosphate = D-glyceraldehyde 3-phosphate + dihydroxyacetone phosphate [RHEA:14729]

Sub-pathway: D-glyceraldehyde 3-phosphate from glycerone phosphate
Step 1 of 1: triose-phosphate isomerase (EC 5.3.1.1). Genes: HaOG204776 (B5X24_HaOG204776, A0A2W1BMP5)
  D-glyceraldehyde 3-phosphate = dihydroxyacetone phosphate [RHEA:18585]

Sub-pathway: pyruvate from D-glyceraldehyde 3-phosphate
Step 1 of 5: glyceraldehyde-3-phosphate dehydrogenase (phosphorylating) (EC 1.2.1.12); glyceraldehyde-3-phosphate dehydrogenase (NAD(P)(+)) (phosphorylating) (EC 1.2.1.59). Genes: GAPDH (F5BYH8), HaOG204671 (B5X24_HaOG204671, A0A2W1BMY7)
  D-glyceraldehyde 3-phosphate + phosphate + NAD(+) = (2R)-3-phospho-glyceroyl phosphate + NADH + H(+) [RHEA:10300]
Step 5 of 5: pyruvate kinase (EC 2.7.1.40). Genes: I3RRT1, A0A6B8YTL8
  pyruvate + ATP = phosphoenolpyruvate + ADP + H(+) [RHEA:18157]
